Tryptophan metabolism - Kroppenstedtia pulmonis
KEGG pathway kpul00380
Organism: Kroppenstedtia pulmonis (Prokaryotes > Bacteria > Bacilli > Kroppenstedtia)
The steps and any description are KEGG's general ones. This genome's genes are matched to them by orthology.
Only part of this genome's gene assignments is listed here.
Class: Metabolism > Amino acid metabolism

Reactions
* L-Tryptophan => L-Formylkynurenine. L-Tryptophan + Oxygen <=> L-Formylkynurenine (R00678, EC 1.13.11.11). Catalysed by tryptophan 2,3-dioxygenase: kynA (GXN76_08925).
* L-Formylkynurenine => L-Kynurenine. L-Formylkynurenine + H2O <=> Formate + L-Kynurenine (R01959, EC 3.5.1.9). Catalysed by arylformamidase: kynB (GXN76_08915).
* 3-Hydroxy-L-kynurenine => 3-Hydroxyanthranilate. 3-Hydroxy-L-kynurenine + H2O <=> 3-Hydroxyanthranilate + L-Alanine (R02668, EC 3.7.1.3). Catalysed by kynureninase: kynU (GXN76_08920).
* 3-Hydroxyanthranilate => Cinnavalininate. 2 3-Hydroxyanthranilate + 4 Oxygen <=> Cinnavalininate + 2 Superoxide + 2 Hydrogen peroxide + 2 H+ (R02670, EC 1.11.1.6). Catalysed by catalase: GXN76_04505.
* Indole-3-acetaldehyde => Indole-3-acetate. Indole-3-acetaldehyde + NAD+ + H2O <=> Indole-3-acetate + NADH + H+ (R02678, EC 1.2.1.3). Catalysed by aldehyde dehydrogenase (NAD+): GXN76_06180.
* (Indol-3-yl)acetamide => Indole-3-acetate. (Indol-3-yl)acetamide + H2O <=> Indole-3-acetate + Ammonia (R03096, EC 3.5.1.4). Catalysed by amidase: GXN76_05040.
* L-Formylkynurenine => Formylanthranilate. L-Formylkynurenine + H2O <=> Formylanthranilate + L-Alanine (R03936, EC 3.7.1.3). Catalysed by kynureninase: kynU.
* Formylanthranilate => Anthranilate. Formylanthranilate + H2O <=> Formate + Anthranilate (R00988, EC 3.5.1.9). Catalysed by arylformamidase: kynB.
* L-Kynurenine => Anthranilate. L-Kynurenine + H2O <=> Anthranilate + L-Alanine (R00987, EC 3.7.1.3). Catalysed by kynureninase: kynU.
* 2-Oxoadipate => Glutaryl-CoA. 2-Oxoadipate + CoA + NAD+ <=> Glutaryl-CoA + CO2 + NADH + H+ (R01933, EC 1.2.1.-). Catalysed by dihydrolipoyl dehydrogenase: lpdA (GXN76_02940), lpdA (GXN76_06970).
* 5-Hydroxy-N-formylkynurenine => 5-Hydroxykynurenine. 5-Hydroxy-N-formylkynurenine + H2O <=> 5-Hydroxykynurenine + Formate (R04911, EC 3.5.1.9). Catalysed by arylformamidase: kynB.
* 5-Hydroxyindoleacetaldehyde => 5-Hydroxyindoleacetate. 5-Hydroxyindoleacetaldehyde + NAD+ + H2O <=> 5-Hydroxyindoleacetate + H+ + NADH (R04903, EC 1.2.1.3). Catalysed by aldehyde dehydrogenase (NAD+): GXN76_06180.
